Selenocysteinyl-tRNA(Sec) biosynthesis in Anopheles melas

Class: Aminoacyl-tRNA biosynthesis. Proteins placed by automatic annotation (unreviewed entries).

Sub-pathway: selenocysteinyl-tRNA(Sec) from L-seryl-tRNA(Sec) (archaeal/eukaryal route)
Step 2 of 2: O-phospho-L-seryl-tRNA(Sec):L-selenocysteinyl-tRNA synthase (EC 2.9.1.2). Genes: AMEC016944 (A0A182UAL5)
  O-phospho-L-seryl-tRNA(Sec) + selenophosphate + H2O = L-selenocysteinyl-tRNA(Sec) + 2 phosphate [RHEA:25041]
